Cell Envelope Biosynthesis in Spirochaeta africana DSM 8902
Subsystem of EMBL GEMs Spirochaeta africana DSM 8902, a genome-scale metabolic model of Spirochaeta africana DSM 8902. It holds 113 reactions and 33 genes.
The model file names no subsystems; reactions are grouped by the subsystem or pathway that their identifiers have in BiGG, VMH, KEGG or MetaCyc, so a group may be only a fragment of its pathway.

- Acetoacetyl-ACP + H+ + NADPH <=> (3R)-3-Hydroxyacyl-[acyl-carrier protein] + NADP+ in the cytosol. 3-oxoacyl-[acyl-carrier-protein] reductase (n-C4:0) (EC 1.1.1.100), encoded by WP_014454354.1.
- (3R)-3-Hydroxyacyl-[acyl-carrier protein] => But-2-enoyl-[acyl-carrier protein] + H2O in the cytosol. 3-hydroxyacyl-[acyl-carrier-protein] dehydratase (n-C4:0) (EC 4.2.1.58), encoded by WP_014456234.1 or WP_014456299.1 or WP_014456300.1.
- But-2-enoyl-[acyl-carrier protein] + H+ + NADPH => Butyryl-ACP (n-C4:0ACP) + NADP+ in the cytosol. Enoyl-[acyl-carrier-protein] reductase (NADPH) (n-C4:0) (EC 2.3.1.86), no gene assigned.
- Butyryl-ACP (n-C4:0ACP) + H+ + Malonyl-[acyl-carrier protein] => 3-Oxohexanoyl-[acyl-carrier protein] + Acyl carrier protein + CO2 in the cytosol. 3-oxoacyl-[acyl-carrier-protein] synthase (n-C6:0) (EC 2.3.1.86), encoded by WP_014454355.1 or WP_014456301.1 or WP_083849363.1.
- 3-Oxohexanoyl-[acyl-carrier protein] + H+ + NADPH <=> (R)-3-Hydroxyhexanoyl-[acyl-carrier protein] + NADP+ in the cytosol. 3-oxoacyl-[acyl-carrier-protein] reductase (n-C6:0) (EC 2.3.1.86), encoded by WP_014454354.1.
- (R)-3-Hydroxyhexanoyl-[acyl-carrier protein] => H2O + Trans-Hex-2-enoyl-[acyl-carrier protein] in the cytosol. 3-hydroxyacyl-[acyl-carrier-protein] dehydratase (n-C6:0) (EC 4.2.1.59), encoded by WP_014456234.1 or WP_014456299.1 or WP_014456300.1.
- H+ + NADPH + Trans-Hex-2-enoyl-[acyl-carrier protein] => Hexanoyl-ACP (n-C6:0ACP) + NADP+ in the cytosol. Enoyl-[acyl-carrier-protein] reductase (NADPH) (n-C6:0) (EC 2.3.1.86), no gene assigned.
- H+ + Hexanoyl-ACP (n-C6:0ACP) + Malonyl-[acyl-carrier protein] => 3-Oxooctanoyl-[acyl-carrier protein] + Acyl carrier protein + CO2 in the cytosol. 3-oxoacyl-[acyl-carrier-protein] synthase (n-C8:0) (EC 2.3.1.86), encoded by WP_014454355.1 or WP_014456301.1 or WP_083849363.1.
- 3-Oxooctanoyl-[acyl-carrier protein] + H+ + NADPH <=> (R)-3-Hydroxyoctanoyl-[acyl-carrier protein] + NADP+ in the cytosol. 3-oxoacyl-[acyl-carrier-protein] reductase (n-C8:0) (EC 2.3.1.86), encoded by WP_014454354.1.
- (R)-3-Hydroxyoctanoyl-[acyl-carrier protein] => H2O + Trans-Oct-2-enoyl-[acyl-carrier protein] in the cytosol. 3-hydroxyacyl-[acyl-carrier-protein] dehydratase (n-C8:0) (EC 4.2.1.59), encoded by WP_014456234.1 or WP_014456299.1 or WP_014456300.1.
- H+ + NADPH + Trans-Oct-2-enoyl-[acyl-carrier protein] => NADP+ + Octanoyl-ACP (n-C8:0ACP) in the cytosol. Enoyl-[acyl-carrier-protein] reductase (NADPH) (n-C8:0) (EC 2.3.1.86), no gene assigned.
- H+ + Malonyl-[acyl-carrier protein] + Octanoyl-ACP (n-C8:0ACP) => 3-Oxodecanoyl-[acyl-carrier protein] + Acyl carrier protein + CO2 in the cytosol. 3-oxoacyl-[acyl-carrier-protein] synthase (n-C10:0) (EC 2.3.1.86), encoded by WP_014454355.1 or WP_014456301.1 or WP_083849363.1.
- 3-Oxodecanoyl-[acyl-carrier protein] + H+ + NADPH <=> (R)-3-Hydroxydecanoyl-[acyl-carrier protein] + NADP+ in the cytosol. 3-oxoacyl-[acyl-carrier-protein] reductase (n-C10:0) (EC 2.3.1.86), encoded by WP_014454354.1.
- (R)-3-Hydroxydecanoyl-[acyl-carrier protein] => H2O + Trans-Dec-2-enoyl-[acyl-carrier protein] in the cytosol. 3-hydroxyacyl-[acyl-carrier-protein] dehydratase (n-C10:0) (EC 4.2.1.59), encoded by WP_014456234.1 or WP_014456299.1 or WP_014456300.1.
- Trans-Dec-2-enoyl-[acyl-carrier protein] <=> Cis-dec-3-enoyl-[acyl-carrier protein] (n-C10:1) in the cytosol. Trans-2-decenoyl-ACP isomerase, encoded by WP_014456299.1 or WP_014456300.1.
- Cis-dec-3-enoyl-[acyl-carrier protein] (n-C10:1) + H+ + Malonyl-[acyl-carrier protein] => 3-oxo-cis-dodec-5-enoyl-[acyl-carrier protein] + Acyl carrier protein + CO2 in the cytosol. 3-oxoacyl-[acyl-carrier-protein] synthase (n-C12:1) (EC 2.3.1.41), encoded by WP_014454355.1 or WP_014456301.1 or WP_083849363.1.
- 3-oxo-cis-dodec-5-enoyl-[acyl-carrier protein] + H+ + NADPH => (R)-3-hydroxy-cis-dodec-5-enoyl-[acyl-carrier protein] + NADP+ in the cytosol. 3-oxoacyl-[acyl-carrier-protein] reductase (n-C12:1) (EC 1.1.1.100), encoded by WP_014454354.1.
- (R)-3-hydroxy-cis-dodec-5-enoyl-[acyl-carrier protein] => H2O + Trans-3-cis-5-dodecenoyl-[acyl-carrier protein] in the cytosol. 3-hydroxyacyl-[acyl-carrier-protein] dehydratase (n-C12:1) (EC 4.2.1.61), encoded by WP_014456234.1 or WP_014456299.1 or WP_014456300.1.
- H+ + NADH + Trans-3-cis-5-dodecenoyl-[acyl-carrier protein] => Cis-dodec-5-enoyl-[acyl-carrier protein] (n-C12:1) + NAD+ in the cytosol. Enoyl-[acyl-carrier-protein] reductase (NADH) (n-C12:1) (EC 1.3.1.9), no gene assigned.
- Cis-dodec-5-enoyl-[acyl-carrier protein] (n-C12:1) + H+ + Malonyl-[acyl-carrier protein] => 3-oxo-cis-myristol-7-eoyl-[acyl-carrier protein] + Acyl carrier protein + CO2 in the cytosol. 3-oxoacyl-[acyl-carrier-protein] synthase (n-C14:1) (EC 2.3.1.41), encoded by WP_014454355.1 or WP_014456301.1 or WP_083849363.1.
- 3-oxo-cis-myristol-7-eoyl-[acyl-carrier protein] + H+ + NADPH => (R)-3-hydroxy-cis-myristol-7-eoyl-[acyl-carrier protein] + NADP+ in the cytosol. 3-oxoacyl-[acyl-carrier-protein] reductase (n-C14:1) (EC 1.1.1.100), encoded by WP_014454354.1.
- (R)-3-hydroxy-cis-myristol-7-eoyl-[acyl-carrier protein] => H2O + Trans-3-cis-7-myristoleoyl-[acyl-carrier protein] in the cytosol. 3-hydroxyacyl-[acyl-carrier-protein] dehydratase (n-C14:1) (EC 4.2.1.61), encoded by WP_014456234.1 or WP_014456299.1 or WP_014456300.1.
- H+ + NADPH + Trans-3-cis-7-myristoleoyl-[acyl-carrier protein] => NADP+ + Cis-tetradec-7-enoyl-[acyl-carrier protein] (n-C14:1) in the cytosol. Enoyl-[acyl-carrier-protein] reductase (NADPH) (n-C14:1) (EC 1.3.1.10), no gene assigned.
- H+ + Malonyl-[acyl-carrier protein] + Cis-tetradec-7-enoyl-[acyl-carrier protein] (n-C14:1) => 3-oxo-cis-palm-9-eoyl-[acyl-carrier protein] + Acyl carrier protein + CO2 in the cytosol. 3-oxoacyl-[acyl-carrier-protein] synthase (n-C16:1) (EC 2.3.1.41), encoded by WP_014454355.1 or WP_014456301.1 or WP_083849363.1.
- 3-oxo-cis-palm-9-eoyl-[acyl-carrier protein] + H+ + NADPH => (R)-3-hydroxy-cis-palm-9-eoyl-[acyl-carrier protein] + NADP+ in the cytosol. 3-oxoacyl-[acyl-carrier-protein] reductase (n-C16:1) (EC 1.1.1.100), encoded by WP_014454354.1.
- (R)-3-hydroxy-cis-palm-9-eoyl-[acyl-carrier protein] => H2O + Trans-3-cis-9-palmitoleoyl-[acyl-carrier protein] in the cytosol. 3-hydroxyacyl-[acyl-carrier-protein] dehydratase (n-C16:1) (EC 4.2.1.61), encoded by WP_014456234.1 or WP_014456299.1 or WP_014456300.1.
- H+ + NADH + Trans-3-cis-9-palmitoleoyl-[acyl-carrier protein] => Cis-hexadec-9-enoyl-[acyl-carrier protein] (n-C16:1) + NAD+ in the cytosol. Enoyl-[acyl-carrier-protein] reductase (NADH) (n-C16:1) (EC 1.3.1.9), no gene assigned.
- H+ + Cis-hexadec-9-enoyl-[acyl-carrier protein] (n-C16:1) + Malonyl-[acyl-carrier protein] => 3-oxo-cis-vacc-11-enoyl-[acyl-carrier protein] + Acyl carrier protein + CO2 in the cytosol. 3-oxoacyl-[acyl-carrier-protein] synthase (n-C18:1) (EC 2.3.1.179), encoded by WP_014454355.1 or WP_014456301.1 or WP_083849363.1.
- 3-oxo-cis-vacc-11-enoyl-[acyl-carrier protein] + H+ + NADPH => (R)-3-hydroxy-cis-vacc-11-enoyl-[acyl-carrier protein] + NADP+ in the cytosol. 3-oxoacyl-[acyl-carrier-protein] reductase (n-C18:1) (EC 1.1.1.100), encoded by WP_014454354.1.
- (R)-3-hydroxy-cis-vacc-11-enoyl-[acyl-carrier protein] => H2O + Trans-3-cis-11-vacceoyl-[acyl-carrier protein] in the cytosol. 3-hydroxyacyl-[acyl-carrier-protein] dehydratase (n-C18:1) (EC 4.2.1.61), encoded by WP_014456234.1 or WP_014456299.1 or WP_014456300.1.
- H+ + NADPH + Trans-3-cis-11-vacceoyl-[acyl-carrier protein] => NADP+ + Cis-octadec-11-enoyl-[acyl-carrier protein] (n-C18:1) in the cytosol. Enoyl-[acyl-carrier-protein] reductase (NADPH) (n-C18:1) (EC 1.3.1.10), no gene assigned.
- Acyl carrier protein + ATP + Tetradecanoate (n-C14:0) => AMP + Myristoyl-ACP (n-C14:0ACP) + Diphosphate in the cytosol. Acyl-[acyl-carrier-protein] synthetase (n-C14:0) (EC 6.2.1.20), encoded by WP_014455750.1.
- H+ + Malonyl-[acyl-carrier protein] + Myristoyl-ACP (n-C14:0ACP) => 3-Oxohexadecanoyl-[acyl-carrier protein] + Acyl carrier protein + CO2 in the cytosol. 3-oxoacyl-[acyl-carrier-protein] synthase (n-C16:0) (EC 2.3.1.86), encoded by WP_014454355.1 or WP_014456301.1 or WP_083849363.1.
- 3-Oxohexadecanoyl-[acyl-carrier protein] + H+ + NADPH <=> R-3-hydroxypalmitoyl-[acyl-carrier protein] + NADP+ in the cytosol. 3-oxoacyl-[acyl-carrier-protein] reductase (n-C16:0) (EC 2.3.1.86), encoded by WP_014454354.1.
- R-3-hydroxypalmitoyl-[acyl-carrier protein] => H2O + Trans-Hexadec-2-enoyl-[acyl-carrier protein] in the cytosol. 3-hydroxyacyl-[acyl-carrier-protein] dehydratase (n-C16:0) (EC 4.2.1.59), encoded by WP_014456234.1 or WP_014456299.1 or WP_014456300.1.
- H+ + NADH + Trans-Hexadec-2-enoyl-[acyl-carrier protein] => NAD+ + Palmitoyl-ACP (n-C16:0ACP) in the cytosol. Enoyl-[acyl-carrier-protein] reductase (NADH) (n-C16:0) (EC 1.3.1.9), no gene assigned.
- H+ + Malonyl-[acyl-carrier protein] + Palmitoyl-ACP (n-C16:0ACP) => 3-Oxooctadecanoyl-[acyl-carrier protein] + Acyl carrier protein + CO2 in the cytosol. 3-oxoacyl-[acyl-carrier-protein] synthase (n-C18:0) (EC 2.3.1.41), encoded by WP_014454355.1 or WP_014456301.1 or WP_083849363.1.
- 3-Oxooctadecanoyl-[acyl-carrier protein] + H+ + NADPH <=> (R)-3-Hydroxyoctadecanoyl-[acyl-carrier protein] + NADP+ in the cytosol. 3-oxoacyl-[acyl-carrier-protein] reductase (n-C18:0) (EC 1.1.1.100), encoded by WP_014454354.1.
- (R)-3-Hydroxyoctadecanoyl-[acyl-carrier protein] => H2O + Trans-octadec-2-enoyl-[acyl-carrier protein] in the cytosol. 3-hydroxyacyl-[acyl-carrier-protein] dehydratase (n-C18:0) (EC 4.2.1.61), encoded by WP_014456234.1 or WP_014456299.1 or WP_014456300.1.
- H+ + NADPH + Trans-octadec-2-enoyl-[acyl-carrier protein] => NADP+ + Octadecanoyl-ACP (n-C18:0ACP) in the cytosol. Enoyl-[acyl-carrier-protein] reductase (NADPH) (n-C18:0) (EC 1.3.1.10), no gene assigned.
- Acyl carrier protein + ATP + Tetradecenoate (n-C14:1) => AMP + Diphosphate + Cis-tetradec-7-enoyl-[acyl-carrier protein] (n-C14:1) in the cytosol. Acyl-[acyl-carrier-protein] synthetase  (n-C14:1) (EC 6.2.1.20), encoded by WP_014455750.1.
- Acyl carrier protein + ATP + Hexadecanoate (n-C16:0) => AMP + Palmitoyl-ACP (n-C16:0ACP) + Diphosphate in the cytosol. Acyl-[acyl-carrier-protein] synthetase  (n-C16:0) (EC 6.2.1.20), encoded by WP_014455750.1.
- Acyl carrier protein + ATP + Hexadecenoate (n-C16:1) => AMP + Cis-hexadec-9-enoyl-[acyl-carrier protein] (n-C16:1) + Diphosphate in the cytosol. Acyl-[acyl-carrier-protein] synthetase  (n-C16:1), encoded by WP_014455750.1.
- Acyl carrier protein + ATP + Octadecenoate (n-C18:1) => AMP + Cis-octadec-11-enoyl-[acyl-carrier protein] (n-C18:1) + Diphosphate in the cytosol. Acyl-[acyl-carrier-protein] synthetase  (n-C18:1), encoded by WP_014455750.1.
- Acyl carrier protein + ATP + Octadecanoate (n-C18:0) => AMP + Octadecanoyl-ACP (n-C18:0ACP) + Diphosphate in the cytosol. Acyl-[acyl-carrier-protein] synthetase  (n-C18:0) (EC 6.2.1.20), encoded by WP_014455750.1.
- Acyl carrier protein + ATP + Dodecanoate (n-C12:0) => AMP + Dodecanoyl-ACP (n-C12:0ACP) + Diphosphate in the cytosol. Acyl-[acyl-carrier-protein] synthetase  (n-C12:0) (EC 6.2.1.), encoded by WP_014455750.1.
- Dodecanoyl-ACP (n-C12:0ACP) + H+ + Malonyl-[acyl-carrier protein] => 3-Oxotetradecanoyl-[acyl-carrier protein] + Acyl carrier protein + CO2 in the cytosol. 3-oxoacyl-[acyl-carrier-protein] synthase (n-C14:0) (EC 2.3.1.86), encoded by WP_014454355.1 or WP_014456301.1 or WP_083849363.1.
- 3-Oxotetradecanoyl-[acyl-carrier protein] + H+ + NADPH <=> (R)-3-Hydroxytetradecanoyl-[acyl-carrier protein] + NADP+ in the cytosol. 3-oxoacyl-[acyl-carrier-protein] reductase (n-C14:0) (EC 2.3.1.86), encoded by WP_014454354.1.
- (R)-3-Hydroxytetradecanoyl-[acyl-carrier protein] => H2O + Trans-Tetradec-2-enoyl-[acyl-carrier protein] in the cytosol. 3-hydroxyacyl-[acyl-carrier-protein] dehydratase (n-C14:0) (EC 4.2.1.59), encoded by WP_014456234.1 or WP_014456299.1 or WP_014456300.1.
- H+ + NADH + Trans-Tetradec-2-enoyl-[acyl-carrier protein] => Myristoyl-ACP (n-C14:0ACP) + NAD+ in the cytosol. Enoyl-[acyl-carrier-protein] reductase (NADH) (n-C14:0) (EC 2.3.1.-), no gene assigned.
- Acyl carrier protein + ATP + Decanoate (n-C10:0) => AMP + Decanoyl-ACP (n-C10:0ACP) + Diphosphate in the cytosol. Acyl-[acyl-carrier-protein] synthetase  (n-C10:0) (EC 6.2.1.20), encoded by WP_014455750.1.
- Decanoyl-ACP (n-C10:0ACP) + H+ + Malonyl-[acyl-carrier protein] => 3-Oxododecanoyl-[acyl-carrier protein] + Acyl carrier protein + CO2 in the cytosol. 3-oxoacyl-[acyl-carrier-protein] synthase (n-C12:0) (EC 2.3.1.86), encoded by WP_014454355.1 or WP_014456301.1 or WP_083849363.1.
- 3-Oxododecanoyl-[acyl-carrier protein] + H+ + NADPH <=> (R)-3-Hydroxydodecanoyl-[acyl-carrier protein] + NADP+ in the cytosol. 3-oxoacyl-[acyl-carrier-protein] reductase (n-C12:0) (EC 2.3.1.86), encoded by WP_014454354.1.
- (R)-3-Hydroxydodecanoyl-[acyl-carrier protein] => H2O + Trans-Dodec-2-enoyl-[acyl-carrier protein] in the cytosol. 3-hydroxyacyl-[acyl-carrier-protein] dehydratase (n-C12:0) (EC 4.2.1.59), encoded by WP_014456234.1 or WP_014456299.1 or WP_014456300.1.
- H+ + NADH + Trans-Dodec-2-enoyl-[acyl-carrier protein] => Dodecanoyl-ACP (n-C12:0ACP) + NAD+ in the cytosol. Enoyl-[acyl-carrier-protein] reductase (NADH) (n-C12:0) (EC 2.3.1.-), no gene assigned.
- Acyl carrier protein + ATP + Octanoate (n-C8:0) => AMP + Octanoyl-ACP (n-C8:0ACP) + Diphosphate in the cytosol. Acyl-[acyl-carrier-protein] synthetase  (n-C8:0) (EC 6.2.1.), encoded by WP_014455750.1.
- 2 D-Alanine + ATP <=> ADP + D-Alanyl-D-alanine + H+ + Phosphate in the cytosol. D-alanine-D-alanine ligase (reversible) (EC 6.3.2.4), encoded by WP_014455756.1 or WP_014456149.1.
- D-Alanyl-D-alanine + ATP + UDP-N-acetylmuramoyl-L-alanyl-D-gamma-glutamyl-meso-2,6-diaminopimelate => ADP + H+ + Phosphate + UDP-N-acetylmuramoyl-L-alanyl-D-glutamyl-meso-2,6-diaminopimeloyl-D-alanyl-D-alanine in the cytosol. UDP-N-acetylmuramoyl-L-alanyl-D-glutamyl-meso-2,6-diaminopimeloyl-D-alanyl-D-alanine synthetase (EC 6.3.2.10), encoded by WP_052318113.1.
- Undecaprenyl phosphate + UDP-N-acetylmuramoyl-L-alanyl-D-glutamyl-meso-2,6-diaminopimeloyl-D-alanyl-D-alanine => Undecaprenyl-diphospho-N-acetylmuramoyl-L-alanyl-D-glutamyl-meso-2,6-diaminopimeloyl-D-alanyl-D-alanine + UMP in the cytosol. Phospho-N-acetylmuramoyl-pentapeptide-transferase (meso-2,6-diaminopimelate) (EC 2.7.8.13), encoded by WP_014456151.1.
- UDP-N-acetyl-D-glucosamine + Undecaprenyl-diphospho-N-acetylmuramoyl-L-alanyl-D-glutamyl-meso-2,6-diaminopimeloyl-D-alanyl-D-alanine => H+ + Undecaprenyl-diphospho-N-acetylmuramoyl-(N-acetylglucosamine)-L-ala-D-glu-meso-2,6-diaminopimeloyl-D-ala-D-ala + UDP in the cytosol. UDP-N-acetylglucosamine-N-acetylmuramyl-(pentapeptide)pyrophosphoryl-undecaprenol N-acetylglucosamine transferase (EC 2.4.1.227), encoded by WP_014454686.1.
- ATP [cytosol] + CoA [cytosol] + Decanoate (n-C10:0) [periplasm] + H+ [periplasm] => AMP [cytosol] + Decanoyl-CoA (n-C10:0CoA) [cytosol] + H+ [cytosol] + Diphosphate [cytosol]. Fatty-acid-CoA ligase (decanoate transport via vectoral Co-A coupling), encoded by WP_014454192.1 or WP_014455365.1.
- Decanoyl-CoA (n-C10:0CoA) + H2O => CoA + Decanoate (n-C10:0) + H+ in the cytosol. Fatty-acid-CoA thioesterase (decanoate) (EC 3.1.2.2), no gene assigned.
- ATP [cytosol] + CoA [cytosol] + Dodecanoate (n-C12:0) [periplasm] + H+ [periplasm] => AMP [cytosol] + Dodecanoyl-CoA (n-C12:0CoA) [cytosol] + H+ [cytosol] + Diphosphate [cytosol]. Fatty-acid-CoA ligase (dodecanoate transport via vectoral Co-A coupling), encoded by WP_014454192.1 or WP_014455365.1.
- Dodecanoyl-CoA (n-C12:0CoA) + H2O => CoA + Dodecanoate (n-C12:0) + H+ in the cytosol. Fatty-acid-CoA thioesterase (dodecanoate) (EC 3.1.2.2), no gene assigned.
- ATP [cytosol] + CoA [cytosol] + H+ [periplasm] + Tetradecanoate (n-C14:0) [periplasm] => AMP [cytosol] + H+ [cytosol] + Diphosphate [cytosol] + Tetradecanoyl-CoA (n-C14:0CoA) [cytosol]. Fatty-acid-CoA ligase (tetradecanoate transport via vectoral Co-A coupling), encoded by WP_014454192.1 or WP_014455365.1.
- H2O + Tetradecanoyl-CoA (n-C14:0CoA) => CoA + H+ + Tetradecanoate (n-C14:0) in the cytosol. Fatty-acid-CoA thioesterase (tetradecanoate) (EC 3.1.2.2), no gene assigned.
- ATP [cytosol] + CoA [cytosol] + H+ [periplasm] + Tetradecenoate (n-C14:1) [periplasm] => AMP [cytosol] + H+ [cytosol] + Diphosphate [cytosol] + Tetradecenoyl-CoA (n-C14:1CoA) [cytosol]. Fatty-acid-CoA ligase (tetradecenoate transport via vectoral Co-A coupling), encoded by WP_014454192.1 or WP_014455365.1.
- H2O + Tetradecenoyl-CoA (n-C14:1CoA) => CoA + H+ + Tetradecenoate (n-C14:1) in the cytosol. Fatty-acid-CoA thioesterase (tetradecenoate), no gene assigned.
- ATP [cytosol] + CoA [cytosol] + H+ [periplasm] + Hexadecanoate (n-C16:0) [periplasm] => AMP [cytosol] + H+ [cytosol] + Palmitoyl-CoA (n-C16:0CoA) [cytosol] + Diphosphate [cytosol]. Fatty-acid-CoA ligase (hexadecanoate transport via vectoral Co-A coupling), encoded by WP_014454192.1 or WP_014455365.1.
- H2O + Palmitoyl-CoA (n-C16:0CoA) => CoA + H+ + Hexadecanoate (n-C16:0) in the cytosol. Fatty-acid-CoA thioesterase (hexadecanoate) (EC 3.1.2.22), no gene assigned.
- ATP [cytosol] + CoA [cytosol] + H+ [periplasm] + Hexadecenoate (n-C16:1) [periplasm] => AMP [cytosol] + H+ [cytosol] + Hexadecenoyl-CoA (n-C16:1CoA) [cytosol] + Diphosphate [cytosol]. Fatty-acid-CoA ligase (hexadecenoate transport via vectoral Co-A coupling), encoded by WP_014454192.1 or WP_014455365.1.
- H2O + Hexadecenoyl-CoA (n-C16:1CoA) => CoA + H+ + Hexadecenoate (n-C16:1) in the cytosol. Fatty-acid-CoA thioesterase (hexadecenoate), no gene assigned.
- ATP [cytosol] + CoA [cytosol] + H+ [periplasm] + Octadecanoate (n-C18:0) [periplasm] => AMP [cytosol] + H+ [cytosol] + Diphosphate [cytosol] + Stearoyl-CoA (n-C18:0CoA) [cytosol]. Fatty-acid-CoA ligase (octadecanoate transport via vectoral Co-A coupling), encoded by WP_014454192.1 or WP_014455365.1.
- H2O + Stearoyl-CoA (n-C18:0CoA) => CoA + H+ + Octadecanoate (n-C18:0) in the cytosol. Fatty-acid-CoA thioesterase (octadecanoate) (EC 3.1.2.2), no gene assigned.
- ATP [cytosol] + CoA [cytosol] + H+ [periplasm] + Octadecenoate (n-C18:1) [periplasm] => AMP [cytosol] + H+ [cytosol] + Octadecenoyl-CoA (n-C18:1CoA) [cytosol] + Diphosphate [cytosol]. Fatty-acid-CoA ligase (octadecenoate transport via vectoral Co-A coupling), encoded by WP_014454192.1 or WP_014455365.1.
- H2O + Octadecenoyl-CoA (n-C18:1CoA) => CoA + H+ + Octadecenoate (n-C18:1) in the cytosol. Fatty-acid-CoA thioesterase (octadecenoate), no gene assigned.
- ATP [cytosol] + CoA [cytosol] + H+ [periplasm] + Hexanoate (n-C6:0) [periplasm] => AMP [cytosol] + H+ [cytosol] + Hexanoyl-CoA (n-C6:0CoA) [cytosol] + Diphosphate [cytosol]. Fatty-acid-CoA ligase (hexanoate transport via vectoral Co-A coupling), encoded by WP_014454192.1 or WP_014455365.1.
- H2O + Hexanoyl-CoA (n-C6:0CoA) => CoA + H+ + Hexanoate (n-C6:0) in the cytosol. Fatty-acid-CoA thioesterase (hexanoate), no gene assigned.
- ATP [cytosol] + CoA [cytosol] + H+ [periplasm] + Octanoate (n-C8:0) [periplasm] => AMP [cytosol] + H+ [cytosol] + Octanoyl-CoA (n-C8:0CoA) [cytosol] + Diphosphate [cytosol]. Fatty-acid-CoA ligase (octanoate transport via vectoral Co-A coupling), encoded by WP_014454192.1 or WP_014455365.1.
- H2O + Octanoyl-CoA (n-C8:0CoA) => CoA + H+ + Octanoate (n-C8:0) in the cytosol. Fatty-acid-CoA thioesterase (octanoate), no gene assigned.
- CTP + D-Glucose 1-phosphate + H+ <=> Diphosphate + CDP-glucose in the cytosol. Alpha-D-glucose cytidylyltransferase (EC 2.7.7.33), no gene assigned.
- CDP-glucose => H2O + CDP-4-dehydro-6-deoxy-D-glucose in the cytosol. CDP glucose 4 6 dehydratase (EC 4.2.1.45), no gene assigned.
- H+ + NADH + CDP-4-dehydro-6-deoxy-D-glucose => H2O + NAD+ + CDP-4-dehydro-3-6-dideoxy-D-glucose in the cytosol. CDP 4 dehydro 6 deoxyglucose reductase, no gene assigned.
- H+ + NADH + CDP-4-dehydro-3-6-dideoxy-D-glucose => NAD+ + CDP-abequose in the cytosol. CDP abequose synthase, no gene assigned.
- CDP-abequose + Undecaprenyl diphosphate galactose-rhamnose-mannose => CDP + H+ + Undecaprenyl diphosphate galactose-rhamnose-mannose-abequose in the cytosol. Abequosyl transferase, no gene assigned.
- Acetyl-CoA + Undecaprenyl diphosphate galactose-rhamnose-mannose-abequose => CoA + Undecaprenyl diphosphate galactose-rhamnose-mannose-abequose-acetyl in the cytosol. O-antigen Acetyl-Transferase, no gene assigned.
- DTTP + D-Glucose 1-phosphate + H+ => DTDPglucose + Diphosphate in the cytosol. Glucose-1-phosphate thymidylyltransferase (EC 2.7.7.24), encoded by WP_014454138.1.
- DTDPglucose => DTDP-4-dehydro-6-deoxy-D-glucose + H2O in the cytosol. DTDPglucose 4,6-dehydratase (EC 4.2.1.46), encoded by WP_014454137.1 or WP_014456239.1.
- DTDP-4-dehydro-6-deoxy-D-glucose => DTDP-4-dehydro-6-deoxy-L-mannose in the cytosol. DTDP-4-dehydrorhamnose 3,5-epimerase (EC 5.1.3.13), no gene assigned.
- DTDP-4-dehydro-6-deoxy-L-mannose + H+ + NADPH => DTDP-L-rhamnose + NADP+ in the cytosol. DTDP-4-dehydrorhamnose reductase (EC 1.1.1.133), encoded by WP_014454216.1.
- DTDP-L-rhamnose + Undecaprenyl diphosphate galactose => DTDP + H+ + Undecaprenyl diphosphate galactose-rhamnose in the cytosol. Rhamnosyl transferase, no gene assigned.
- GDP-D-mannose + Undecaprenyl diphosphate galactose-rhamnose => GDP + H+ + Undecaprenyl diphosphate galactose-rhamnose-mannose in the cytosol. Mannosyl transferase, no gene assigned.
- D-Glucose 1-phosphate + H+ + UTP => Diphosphate + UDPglucose in the cytosol. UTP-glucose-1-phosphate uridylyltransferase (irreversible) (EC 2.7.7.9), encoded by WP_014454366.1 or WP_014455340.1.
- H2O + 2 NAD+ + UDPglucose => 3 H+ + 2 NADH + UDP-D-glucuronate in the cytosol. UDPglucose 6-dehydrogenase (EC 1.1.1.22), encoded by WP_014454171.1.
- D-Fructose 6-phosphate + L-Glutamine => D-Glucosamine 6-phosphate + L-Glutamate in the cytosol. Glutamine-fructose-6-phosphate transaminase (EC 2.6.1.16), encoded by WP_014456555.1.
- D-Glutamate <=> L-Glutamate in the cytosol. Glutamate racemase (EC 5.1.1.3), encoded by WP_083849476.1.
- H2O + 1D-myo-Inositol 1-phosphate => Myo-Inositol + Phosphate in the cytosol. Myo-inositol 1-phosphatase (EC 3.1.3.25), encoded by WP_083849471.1.
- 2 Undecaprenyl-diphospho-N-acetylmuramoyl-(N-acetylglucosamine)-L-ala-D-glu-meso-2,6-diaminopimeloyl-D-ala-D-ala => 2 H+ + Two linked disacharide pentapeptide murein units (uncrosslinked, middle of chain) + 2 Undecaprenyl diphosphate in the extracellular space. Murein polymerizing transglycosylase, encoded by WP_014454448.1.
- Two linked disacharide pentapeptide murein units (uncrosslinked, middle of chain) => D-Alanine + Two disacharide linked murein units, pentapeptide crosslinked tetrapeptide (A2pm->D-ala) (middle of chain) in the extracellular space. Murein crosslinking transpeptidase 1A:(A2pm->D-ala) (periplasm), encoded by WP_014454448.1.
- Two linked disacharide pentapeptide murein units (uncrosslinked, middle of chain) => D-Alanyl-D-alanine + Two disacharide linked murein units, pentapeptide corsslinked tripeptide (A2pm->A2pm) (middle of chain) in the extracellular space. Murein crosslinking transpeptidase 1B:(A2pm->A2pm) (periplasm), encoded by WP_014454448.1.
- Two linked disacharide pentapeptide murein units (uncrosslinked, middle of chain) + Undecaprenyl-diphospho-N-acetylmuramoyl-(N-acetylglucosamine)-L-ala-D-glu-meso-2,6-diaminopimeloyl-D-ala-D-ala => H+ + Three linked disacharide pentapeptide murein units (uncrosslinked, middle of chain) + Undecaprenyl diphosphate in the extracellular space. Murein polymerizing transglycosylase 2 (three linked units), encoded by WP_014454448.1.
- Three linked disacharide pentapeptide murein units (uncrosslinked, middle of chain) => 2 D-Alanine + Three disacharide linked murein units (pentapeptide crosslinked tetrapeptide (A2pm->D-ala) tetrapeptide corsslinked tetrapeptide (A2pm->D-ala)) (middle of chain) in the extracellular space. Murein crosslinking transpeptidase 1A:(A2pm->D-ala) (periplasm), encoded by WP_014454448.1.
- H2O + Undecaprenyl diphosphate => H+ + Phosphate + Undecaprenyl phosphate in the extracellular space. Undecaprenyl-diphosphatase (periplasm), encoded by WP_014454694.1.
- N-Acetyl-D-glucosamine 1-phosphate + H+ + UTP => Diphosphate + UDP-N-acetyl-D-glucosamine in the cytosol. UDP-N-acetylglucosamine diphosphorylase (EC 2.7.7.23), no gene assigned.
- Phosphoenolpyruvate + UDP-N-acetyl-D-glucosamine => Phosphate + UDP-N-acetyl-3-O-(1-carboxyvinyl)-D-glucosamine in the cytosol. UDP-N-acetylglucosamine 1-carboxyvinyltransferase (EC 2.5.1.7), encoded by WP_014456771.1.
- H+ + NADPH + UDP-N-acetyl-3-O-(1-carboxyvinyl)-D-glucosamine => NADP+ + UDP-N-acetylmuramate in the cytosol. UDP-N-acetylenolpyruvoylglucosamine reductase (EC 1.3.1.98), encoded by WP_014456503.1.
- L-Alanine + ATP + UDP-N-acetylmuramate => ADP + H+ + Phosphate + UDP-N-acetylmuramoyl-L-alanine in the cytosol. UDP-N-acetylmuramoyl-L-alanine synthetase (EC 6.3.2.8), encoded by WP_014456441.1.
- ATP + D-Glutamate + UDP-N-acetylmuramoyl-L-alanine => ADP + H+ + Phosphate + UDP-N-acetylmuramoyl-L-alanyl-D-glutamate in the cytosol. UDP-N-acetylmuramoyl-L-alanyl-D-glutamate synthetase (EC 6.3.2.9), encoded by WP_083849461.1.
- Meso-2,6-Diaminoheptanedioate + ATP + UDP-N-acetylmuramoyl-L-alanyl-D-glutamate => ADP + H+ + Phosphate + UDP-N-acetylmuramoyl-L-alanyl-D-gamma-glutamyl-meso-2,6-diaminopimelate in the cytosol. UDP-N-acetylmuramoyl-L-alanyl-D-glutamyl-meso-2,6-diaminopimelate synthetase (EC 6.3.2.13), encoded by WP_014455755.1.
- H2O + Undecaprenyl diphosphate => H+ + Phosphate + Undecaprenyl phosphate in the cytosol. Undecaprenyl-diphosphatase, encoded by WP_014454694.1.
- 2 H+ + Undecaprenyl phosphate + UDPgalactose => UMP + Undecaprenyl diphosphate galactose in the cytosol. Undecaprenol-phosphate galactosephosphotransferase, no gene assigned.
- GDP-D-mannose + H2O => GMP + 2 H+ + D-Mannose 1-phosphate in the cytosol. GDP-mannose phyrophosphatase (EC 3.6.1.21), no gene assigned.
- GDP + H+ + D-Mannose 1-phosphate => GDP-D-mannose + Phosphate in the cytosol. Mannose-1-phosphate guanylyltransferase (GDP) (EC 2.7.7.22), encoded by WP_014454774.1.